Oxidative phosphorylation - Varunaivibrio sulfuroxidans
KEGG pathway vsu00190
Organism: Varunaivibrio sulfuroxidans (Prokaryotes > Bacteria > Alphaproteobacteria > Varunaivibrio)
The steps and any description are KEGG's general ones. This genome's genes are matched to them by orthology.
Class: Metabolism > Energy metabolism

## Reactions
- Succinate + Quinone => Fumarate + Hydroquinone. Quinone + Succinate <=> Hydroquinone + Fumarate (R02164, EC 1.3.5.1). Catalysed by succinate dehydrogenase flavoprotein subunit: sdhA (P3M64_11500); succinate dehydrogenase iron-sulfur subunit: P3M64_11505; succinate dehydrogenase cytochrome b subunit: sdhC (P3M64_11490); succinate dehydrogenase membrane anchor subunit: sdhD (P3M64_11495).
- Ubiquinone + NADH + H+ => Ubiquinol + NAD+. Ubiquinone + NADH + H+ + 4 H+ <=> Ubiquinol + NAD+ + 4 H+ (R11945, EC 7.1.1.2). Catalysed by NADH-quinone oxidoreductase subunit A: P3M64_03380; NADH-quinone oxidoreductase subunit B: P3M64_10175, P3M64_03375; NADH-quinone oxidoreductase subunit C: P3M64_10180, P3M64_03370; NADH-quinone oxidoreductase subunit D: P3M64_10185, P3M64_03365; NADH-quinone oxidoreductase subunit E: nuoE (P3M64_03360); NADH-quinone oxidoreductase subunit F: nuoF (P3M64_03355); NADH-quinone oxidoreductase subunit G: nuoG (P3M64_03350); NADH-quinone oxidoreductase subunit H: P3M64_10170, nuoH (P3M64_03345); NADH-quinone oxidoreductase subunit I: nuoI (P3M64_03340); NADH-quinone oxidoreductase subunit J: P3M64_03335; NADH-quinone oxidoreductase subunit K: nuoK (P3M64_03330); NADH-quinone oxidoreductase subunit L: nuoL (P3M64_03325); NADH-quinone oxidoreductase subunit M: P3M64_03320; NADH-quinone oxidoreductase subunit N: nuoN (P3M64_03315).

## Other genes on the map
- P3M64_08925: FAD-dependent oxidoreductase [K03885; EC 1.6.5.9]
- petA (P3M64_04705): ubiquinol-cytochrome c reductase iron-sulfur subunit [K00411; EC 7.1.1.8]
- petA (P3M64_04710): ubiquinol-cytochrome c reductase iron-sulfur subunit [K00411; EC 7.1.1.8]
- P3M64_04715: cytochrome b N-terminal domain-containing protein [K00412]
- P3M64_04720: cytochrome c1 [K00413]
- cyoE (P3M64_13790): heme o synthase [K02257; EC 2.5.1.141]
- P3M64_13820: heme-copper oxidase subunit III [K02276; EC 7.1.1.9]
- P3M64_13805: cbb3-type cytochrome c oxidase subunit I [K02274; EC 7.1.1.9]
- coxB (P3M64_13810): cytochrome c oxidase subunit II [K02275; EC 7.1.1.9]
- P3M64_01070: COX15/CtaA family protein [K02259; EC 1.17.99.9]
- ccoN (P3M64_03585): cytochrome-c oxidase, cbb3-type subunit I [K00404; EC 7.1.1.9]
- ccoO (P3M64_03590): cytochrome-c oxidase, cbb3-type subunit II [K00405]
- P3M64_03595: cbb3-type cytochrome c oxidase subunit 3 [K00407]
- ccoP (P3M64_03600): cytochrome-c oxidase, cbb3-type subunit III [K00406]
- P3M64_13115: cytochrome ubiquinol oxidase subunit I [K00425; EC 7.1.1.7]
- cydB (P3M64_13120): cytochrome d ubiquinol oxidase subunit II [K00426; EC 7.1.1.7]
- P3M64_13875: c-type cytochrome [K08738]
- P3M64_13880: c-type cytochrome [K08738]
- P3M64_06675: c-type cytochrome [K08738]
- atpA (P3M64_11575): F0F1 ATP synthase subunit alpha [K02111; EC 7.1.2.2, 7.2.2.1]
- atpD (P3M64_11585): F0F1 ATP synthase subunit beta [K02112; EC 7.1.2.2, 7.2.2.1]
- P3M64_11580: F0F1 ATP synthase subunit gamma [K02115]
- P3M64_11570: F0F1 ATP synthase subunit delta [K02113]
- atpC (P3M64_11590): ATP synthase F1 subunit epsilon [K02114]
- P3M64_13500: F0F1 ATP synthase subunit A [K02108]
- P3M64_13485: F0F1 ATP synthase subunit B [K02109]
- P3M64_13490: F0F1 ATP synthase subunit B' [K02109]
- P3M64_13495: F0F1 ATP synthase subunit C [K02128]
- P3M64_05560: plasma-membrane proton-efflux P-type ATPase [K01535; EC 7.1.2.1]
- ppa (P3M64_09005): inorganic diphosphatase [K01507; EC 3.6.1.1]
- P3M64_00790: RNA degradosome polyphosphate kinase [K00937; EC 2.7.4.1]

## Modules complete in this genome
- Cytochrome c oxidase, cbb3-type (M00156)
- NADH:quinone oxidoreductase, prokaryotes (M00144)
- Succinate dehydrogenase, prokaryotes (M00149)
- Cytochrome bc1 complex respiratory unit (M00151)
- Cytochrome c oxidase, prokaryotes (M00155)
